MapMan bin: Lipid metabolism > glycerolipid synthesis > phosphatidylserine > base-exchange pathway > base-exchange-type phosphatidylserine synthase
Species: Ostreococcus lucimarinus
Database: MapMan bin assignment (Mercator4 X4, Ensembl Plants 39)
Identifier: 5.2.4.1.1
Parent bin: Lipid metabolism > glycerolipid synthesis > phosphatidylserine > base-exchange pathway

Genes assigned to this bin (1):
- OSTLU_3295 (hypothetical protein)
